Organism: Oryctes borbonicus. Proteins placed by automatic annotation (unreviewed entries).

Sub-pathway: L-homocysteine from S-adenosyl-L-homocysteine
Step 1 of 1: adenosylhomocysteinase (EC 3.13.2.1). Genes: AMK59_7811 (A0A0T6ATP6)
  S-adenosyl-L-homocysteine + H2O = L-homocysteine + adenosine [RHEA:21708]

Pathway: L-homocysteine biosynthesis (amino-acid biosynthesis) in Oryctes borbonicus.
